A KEGG organism pathway
Organism: Collimonas pratensis (Prokaryotes > Bacteria > Betaproteobacteria > Collimonas)
Projected from a reference pathway through KEGG orthologs, so not all of it need apply to this organism.

Reactions:
* 3-Hydroxy-9,10-secoandrosta-1,3,5(10)-triene-9,17-dione => 3,4-Dihydroxy-9,10-secoandrosta-1,3,5(10)-triene-9,17-dione. 3-Hydroxy-9,10-secoandrosta-1,3,5(10)-triene-9,17-dione + Reduced FMN + Oxygen <=> 3,4-Dihydroxy-9,10-secoandrosta-1,3,5(10)-triene-9,17-dione + FMN + H2O (R09819, EC 1.14.14.12). Catalysed by 3-hydroxy-9,10-secoandrosta-1,3,5(10)-triene-9,17-dione monooxygenase reductase component: hsaB (CPter91_0363), CPter91_1752.
* 3-[(3aS,4S,5R,7aS)-5-Hydroxy-7a-methyl-1-oxooctahydro-1H-inden-4-yl]-3-oxopropanoyl-CoA => Acetyl-CoA + (3aS,4S,5R,7aS)-5-Hydroxy-7a-methyl-1-oxooctahydro-1H-indene-4-carboxyl-CoA. 3-[(3aS,4S,5R,7aS)-5-Hydroxy-7a-methyl-1-oxooctahydro-1H-inden-4-yl]-3-oxopropanoyl-CoA + CoA <=> (3aS,4S,5R,7aS)-5-Hydroxy-7a-methyl-1-oxooctahydro-1H-indene-4-carboxyl-CoA + Acetyl-CoA (R13479, EC 2.3.1.16). Catalysed by acetyl-CoA acyltransferase: CPter91_0617.
* 9-Carboxy-6-methyl-3,7-dioxononanoyl-CoA => Acetyl-CoA + 7-Carboxy-4-methyl-5-oxoheptanoyl-CoA. 9-Carboxy-6-methyl-3,7-dioxononanoyl-CoA + CoA <=> 7-Carboxy-4-methyl-5-oxoheptanoyl-CoA + Acetyl-CoA (R13483, EC 2.3.1.16). Catalysed by acetyl-CoA acyltransferase: CPter91_0617.
* (25R)-3-Oxocholest-4-en-26-oyl-CoA <=> (25S)-3-Oxocholest-4-en-26-oyl-CoA (R13462, EC 5.1.99.4). Catalysed by alpha-methylacyl-CoA racemase: CPter91_3870.
* 3,24-Dioxocholest-4-en-26-oyl-CoA => Propanoyl-CoA + 3-Oxochol-4-en-24-oyl-CoA. 3,24-Dioxocholest-4-en-26-oyl-CoA + CoA <=> 3-Oxochol-4-en-24-oyl-CoA + Propanoyl-CoA (R13467, EC 2.3.1.16). Catalysed by acetyl-CoA acyltransferase: CPter91_0617.
* 3,22-Dioxochol-4-en-24-oyl-CoA => Acetyl-CoA + 3-Oxopregnene-20-carboxyl-CoA. 3,22-Dioxochol-4-en-24-oyl-CoA + CoA <=> 3-Oxopregnene-20-carboxyl-CoA + Acetyl-CoA (R13471, EC 2.3.1.16). Catalysed by acetyl-CoA acyltransferase: CPter91_0617.

The pathway described above: Steroid degradation - Collimonas pratensis
KEGG pathway cpra00984
Class: Metabolism > Xenobiotics biodegradation and metabolism
